Organism: Solanum lycopersicum
Source: MapMan bin assignment (MapMan store resource 539)

Importomer system (15):
Solyc04g057960, Solyc04g080930, LOC101246234, LOC101253196, LOC101252586, LOC101251822, LOC101249659, LOC543864, LOC101250222, LOC101257740, LOC101251298, LOC101254098, LOC101245922, LOC101257874, Solyc08g061880

MapMan bin: Protein translocation > peroxisome
Identifier: 23.4
Parent bin: Protein translocation
Child terms with annotated genes: Protein translocation > peroxisome > importomer translocation system (15)
